Reactions with no subsystem in unclassified Roseburia (metagenomic species pangenome msp_1716) (part 2 of 2)
Subsystem of Gut microbiome atlas model msp_1716, a genome-scale metabolic model of unclassified Roseburia (metagenomic species pangenome msp_1716). It holds 372 reactions.

- H2O + two linked disacharide pentapeptide and tripeptide murein units (uncrosslinked, middle of chain) <=> D-Alanine + two linked disacharide tetrapeptide and tripeptide murein units (uncrosslinked, middle of chain) in the cytosol. murein D,D-carboxypeptidase (murein5p3p) (periplasm) (EC 3.4.16.4), no gene assigned.
- H2O + two linked disacharide tetrapeptide murein units (uncrosslinked, middle of chain) <=> D-Alanine + two linked disacharide tetrapeptide and tripeptide murein units (uncrosslinked, middle of chain) in the cytosol. murein L,D-carboxypeptidase (murein4p4p) (periplasm) (EC 3.4.17.13), no gene assigned.
- H2O + two linked disacharide tetrapeptide and tripeptide murein units (uncrosslinked, middle of chain) <=> D-Alanine + two linked disacharide tripeptide murein units (uncrosslinked, middle of chain) in the cytosol. murein L,D-carboxypeptidase (murein4p3p) (periplasm) (EC 3.4.17.13), no gene assigned.
- H2O + two disacharide linked murein units, pentapeptide crosslinked tetrapeptide (A2pm->D-ala) (middle of chain) <=> two linked disacharide pentapeptide and tetrapeptide murein units (uncrosslinked, middle of chain) in the cytosol. murein D,D-endopeptidase (murein5px4p) (periplasm), no gene assigned.
- H2O + 5'-Ribonucleotide => Phosphate + H+ + Ribonucleoside in the cytosol. 5'-ribonucleotide phosphohydrolase (EC 3.1.3.5), no gene assigned.
- H2S2O3 + O-Acetyl-L-serine + trdrd => Acetate + Sulfite + L-Cysteine + trdox in the cytosol. cysteine synthase (Thiosulfate) (EC 4.2.99.8, 2.5.1.47, 2.5.1.49), no gene assigned.
- H2O2 + 2 Cl- + 2 RH <=> 2 H2O + 2 RCl in the cytosol. Chloride:hydrogen-peroxide oxidoreductase (EC 1.11.1.10), no gene assigned.
- H2O + Dinucleotide => 2 Mononucleotide in the cytosol. Dinucleotide nucleotidohydrolase (EC 3.6.1.9), no gene assigned.
- NADH + H+ + Ketone => NAD + Secondary alcohol in the cytosol. Secondary_alcohol:NAD+ oxidoreductase (EC 1.1.1.1), no gene assigned.
- H2O + Phosphate monoester => Phosphate + Alcohol + H+ in the cytosol. Orthophosphoric-monoester phosphohydrolase (alkaline optimum) (EC 3.1.3.1, 3.1.3.2), no gene assigned.
- 2 NADH + H+ + L-Histidine => H2O + 2 NAD + L-Histidinal in the cytosol. L-Histidinal:NAD+ oxidoreductase (EC 1.1.1.23), no gene assigned.
- 2 H2O + Lecithin => 2 Carboxylic acid + 2 H+ + Glycerophosphocholine in the cytosol. 2-Lysophosphatidylcholine acylhydrolase (EC 3.1.1.5), no gene assigned.
- O2 + (S)-2-Hydroxyacid => H2O2 + 2-Oxo acid in the cytosol. (S)-2-Hydroxy-acid:oxygen 2-oxidoreductase (EC 1.1.3.15), no gene assigned.
- NADH + NH3 + 2-Oxo acid => H2O + NAD + alpha-Amino acid in the cytosol. rxn05778 (EC 1.4.1.1, 1.4.1.2, 1.4.1.3, 1.4.1.4, 1.4.1.5, 1.4.1.7, 1.4.1.8, 1.4.1.9, 1.4.1.10, 1.4.1.12, 1.4.1.15, 1.4.1.19, 1.4.1.20), no gene assigned.
- NADPH + NH3 + 2-Oxo acid => H2O + NADP + alpha-Amino acid in the cytosol. rxn05779 (EC 1.4.1.1, 1.4.1.2, 1.4.1.3, 1.4.1.4, 1.4.1.5, 1.4.1.7, 1.4.1.8, 1.4.1.9, 1.4.1.10, 1.4.1.12, 1.4.1.15, 1.4.1.19, 1.4.1.20), no gene assigned.
- NADH + H+ + Q => NAD + QH2 in the cytosol. NADH:ubiquinone oxidoreductase (EC 1.6.5.3), no gene assigned.
- H2O + Protein glutamine => NH3 + Protein glutamate in the cytosol. Protein glutamine amidohydrolase (EC 3.5.1.44), no gene assigned.
- S-Adenosyl-L-methionine + DNA adenine => S-Adenosyl-homocysteine + H+ + DNA 6-methylaminopurine in the cytosol. rxn06285 (EC 2.1.1.72), no gene assigned.
- tRNA uridine => tRNA pseudouridine in the cytosol. tRNA-uridine uracilmutase (EC 5.4.99.12), no gene assigned.
- ATP + Myosin light chain => ADP + Myosin light chain phosphate in the cytosol. ATP:myosin-light-chain O-phosphotransferase (EC 2.7.11.18), no gene assigned.
- H2O + alpha-L-Fucoside => Alcohol + L-Fucose in the cytosol. alpha-L-fucoside fucohydrolase (EC 3.2.1.51), no gene assigned.
- (R)-3-Hydroxyacyl-CoA <=> H2O + cis-2,3-Dehydroacyl-CoA in the cytosol. (3R)-3-Hydroxyacyl-CoA hydro-lyase (EC 4.2.1.17), no gene assigned.
- H2O + GM3 => Neu5Ac + LacCer in the cytosol. rxn06394 (EC 3.2.1.18), no gene assigned.
- Base Q + tRNA guanine => H+ + Guanine + tRNA queuine in the cytosol. tRNA-guanine:queuine tRNA-ribosyltransferase (EC 2.4.2.29), no gene assigned.
- H2O + (S)-2-Haloacid <=> 2 H+ + Halide + (R)-2-Hydroxyacid in the cytosol. (S)-2-haloacid halidohydrolase (EC 3.8.1.2, 3.8.1.10), no gene assigned.
- H2O + N-Substituted aminoacyl-tRNA => H+ + tRNA + N-Substituted amino acid in the cytosol. Aminoacyl-tRNA aminoacylhydrolase (EC 3.1.1.29), no gene assigned.
- trdrd + Ribonucleoside diphosphate => H2O + 2'-Deoxyribonucleoside diphosphate + trdox in the cytosol. 2'-Deoxyribonucleoside diphosphate:oxidized-thioredoxin (EC 1.17.4.1), no gene assigned.
- Ribonucleoside triphosphate + trdrd => H2O + 2'-Deoxyribonucleoside triphosphate + trdox in the cytosol. 2'-Deoxyribonucleoside triphosphate:oxydized-thioredoxin (EC 1.17.4.2), no gene assigned.
- H2O + DGDG => Galactose + MGDG in the cytosol. Digalactosyl-diacylglycerol galactohydrolase (EC 3.2.1.22), no gene assigned.
- ATP + H+ + BIOT + Apo-[acetyl-CoA carboxylase] => PPi + AMP + Holo-[acetyl-CoA carboxylase] in the cytosol. Biotin:apo-[acetyl-CoA:carbondioxide ligase (ADP-forming)] ligase (EC 6.3.4.15), no gene assigned.
- H2O + GD1a => Neu5Ac + GM1 in the cytosol. rxn06760 (EC 3.2.1.18), no gene assigned.
- H2O + GM1 => Galactose + GM2 in the cytosol. D-Galactosyl-N-acetyl-D-galactosaminyl-(N-acetylneuraminyl)-D- (EC 3.2.1.23), no gene assigned.
- H2O + GM2 => Neu5Ac + GA2 in the cytosol. rxn06752 (EC 3.2.1.18), no gene assigned.
- S-Adenosyl-L-methionine + Dihydroflavodoxin + [Formate C-acetyltransferase]-glycine <=> L-Methionine + 5'-Deoxyadenosine + Flavodoxin semiquinone + [Formate C-acetyltransferase]-glycin-2-yl radical in the cytosol. Formate acetyltransferase-glycine (EC 1.97.1.4), no gene assigned.
- H2O + Cyanoglycoside => D-Glucose + Cyanohydrin in the cytosol. Cyanoglycoside glucohydrolase (EC 3.2.1.21), no gene assigned.
- cis-3-Chloro-2-propene-1-ol => 2 H+ + cis-3-Chloroallyl aldehyde in the cytosol. rxn06889 (EC 1.1.1.1), no gene assigned.
- H2O + Formyl-L-methionyl peptide <=> Formate + H+ + Methionyl peptide in the cytosol. Formyl-L-methionyl peptide amidohydrolase (EC 3.5.1.88), no gene assigned.
- 2 H+ + O2- + Reduced rubredoxin <=> H2O2 + Oxidized rubredoxin in the cytosol. rubredoxin:superoxide oxidoreductase (EC 1.15.1.2), no gene assigned.
- H2O + Amide => NH3 + Carboxylic acid in the cytosol. rxn07056 (EC 3.5.1.1, 3.5.1.2, 3.5.1.3, 3.5.1.4, 3.5.1.5, 3.5.1.6, 3.5.1.12, 3.5.1.19, 3.5.1.20, 3.5.1.29, 3.5.1.30, 3.5.1.35, 3.5.1.38, 3.5.1.42, 3.5.1.43, 3.5.1.44), no gene assigned.
- 2 GTP <=> 2 PPi + cdiGMP in the cytosol. rxn07846 (EC 4.6.1.-), no gene assigned.
- NADPH + H+ + 3-oxo-cis-dodec-5-enoyl-[acyl-carrier protein] => NADP + (R)-3-hydroxy-cis-dodec-5-enoyl-[acyl-carrier protein] in the cytosol. 3-oxoacyl-[acyl-carrier-protein] reductase (n-C12:1) (EC 1.1.1.100), no gene assigned.
- NADPH + H+ + 3-oxo-cis-myristol-7-eoyl-[acyl-carrier protein] => NADP + (R)-3-hydroxy-cis-myristol-7-eoyl-[acyl-carrier protein] in the cytosol. 3-oxoacyl-[acyl-carrier-protein] reductase (n-C14:1) (EC 1.1.1.100), no gene assigned.
- NADPH + H+ + 3-oxo-cis-palm-9-eoyl-[acyl-carrier protein] => NADP + (R)-3-hydroxy-cis-palm-9-eoyl-[acyl-carrier protein] in the cytosol. 3-oxoacyl-[acyl-carrier-protein] reductase (n-C16:1) (EC 1.1.1.100), no gene assigned.
- NADPH + H+ + 3-Oxooctadecanoyl-[acyl-carrier protein] => NADP + R-3-Hydroxyoctadecanoyl-acyl-carrierprotein- in the cytosol. 3-oxoacyl-[acyl-carrier-protein] reductase (n-C18:0) (EC 1.1.1.100), no gene assigned.
- NADPH + H+ + 3-oxo-cis-vacc-11-enoyl-[acyl-carrier protein] => NADP + (R)-3-hydroxy-cis-vacc-11-enoyl-[acyl-carrier protein] in the cytosol. 3-oxoacyl-[acyl-carrier-protein] reductase (n-C18:1) (EC 1.1.1.100), no gene assigned.
- NADPH + H+ + Acetoacetyl-ACP => NADP + (R)-3-Hydroxyacyl-[acyl-carrier protein] in the cytosol. 3-oxoacyl-[acyl-carrier-protein] reductase (n-C4:0) (EC 1.1.1.100), no gene assigned.
- ATP + 1,2-Diacyl-sn-glycerol didodecanoyl => ADP + 1,2-didodecanoyl-sn-glycerol 3-phosphate in the cytosol. diacylglycerol kinase (n-C12:0) (EC 2.7.1.107), no gene assigned.
- ATP + 1,2-Diacyl-sn-glycerol ditetradecanoyl => ADP + 1,2-ditetradecanoyl-sn-glycerol 3-phosphate in the cytosol. diacylglycerol kinase (n-C14:0) (EC 2.7.1.107), no gene assigned.
- ATP + 1,2-Diacyl-sn-glycerol ditetradec-7-enoyl => ADP + 1,2-ditetradec-7-enoyl-sn-glycerol 3-phosphate in the cytosol. diacylglycerol kinase (n-C14:1) (EC 2.7.1.107), no gene assigned.
- ATP + 1,2-Diacyl-sn-glycerol dihexadecanoyl => ADP + 1,2-dihexadecanoyl-sn-glycerol 3-phosphate in the cytosol. diacylglycerol kinase (n-C16:0) (EC 2.7.1.107), no gene assigned.
- ATP + 1,2-Diacyl-sn-glycerol dihexadec-9-enoyl => ADP + 1,2-dihexadec-9-enoyl-sn-glycerol 3-phosphate in the cytosol. diacylglycerol kinase (n-C16:1) (EC 2.7.1.107), no gene assigned.
- ATP + 1,2-Diacyl-sn-glycerol dioctadecanoyl => ADP + 1,2-dioctadecanoyl-sn-glycerol 3-phosphate in the cytosol. diacylglycerol kinase (n-C18:0) (EC 2.7.1.107), no gene assigned.
- ATP + 1,2-Diacyl-sn-glycerol dioctadec-11-enoyl => ADP + 1,2-dioctadec-11-enoyl-sn-glycerol 3-phosphate in the cytosol. diacylglycerol kinase (n-C18:1) (EC 2.7.1.107), no gene assigned.
- H2O + (2E)-Octadecenoyl-CoA => (S)-3-Hydroxyoctadecanoyl-CoA in the cytosol. 3-hydroxyacyl-CoA dehydratase (3-hydroxyoctadecanoyl-CoA) (EC 4.2.1.17), no gene assigned.
- H2O + Glycerophosphoserine => L-Serine + Glycerol-3-phosphate in the cytosol. Glycerophosphodiester phosphodiesterase (Glycerophosphoserine) (EC 3.1.4.46), no gene assigned.
- L-Lactate + Ubiquinone-8 => Pyruvate + Ubiquinol-8 in the cytosol. L-Lactate dehydrogenase (ubiquinone) (EC 1.1.2.3), no gene assigned.
- L-Lactate + Menaquinone 8 => Pyruvate + Menaquinol 8 in the cytosol. L-Lactate dehydrogenase (menaquinone) (EC 1.1.2.3), no gene assigned.
- H2O + 1-Acyl-sn-glycero-3-phosphoethanolamine dodecanoyl => H+ + Glycerophosphoethanolamine + ddca in the cytosol. Lysophospholipase L1 (2-acylglycerophosphoethanolamine, n-C12:0) (periplasm) (EC 3.1.1.5), no gene assigned.
- H2O + 1-Acyl-sn-glycero-3-phosphoethanolamine tetradecanoyl => H+ + Glycerophosphoethanolamine + Myristic acid in the cytosol. Lysophospholipase L1 (2-acylglycerophosphoethanolamine, n-C14:0) (periplasm) (EC 3.1.1.5), no gene assigned.
- H2O + 1-Acyl-sn-glycero-3-phosphoethanolamine tetradec-7-enoyl => H+ + Glycerophosphoethanolamine + tetradecenoate in the cytosol. Lysophospholipase L1 (2-acylglycerophosphoethanolamine, n-C14:1) (periplasm) (EC 3.1.1.5), no gene assigned.
- H2O + 1-Acyl-sn-glycero-3-phosphoethanolamine hexadecanoyl => H+ + Palmitate + Glycerophosphoethanolamine in the cytosol. Lysophospholipase L1 (2-acylglycerophosphoethanolamine, n-C16:0) (periplasm) (EC 3.1.1.5), no gene assigned.
- H2O + 1-Acyl-sn-glycero-3-phosphoethanolamine hexadec-9-enoyl => H+ + Glycerophosphoethanolamine + hexadecenoate in the cytosol. Lysophospholipase L1 (2-acylglycerophosphoethanolamine, n-C16:1) (periplasm) (EC 3.1.1.5), no gene assigned.
- H2O + H+ + L-2-Lysophosphatidylethanolamine => Glycerophosphoethanolamine + ocdca in the cytosol. Lysophospholipase L1 (2-acylglycerophosphoethanolamine, n-C18:0) (periplasm) (EC 3.1.1.5), no gene assigned.
- H2O + L-2-Lysophosphatidylethanolamine => H+ + Glycerophosphoethanolamine + octadecenoate in the cytosol. Lysophospholipase L1 (2-acylglycerophosphoethanolamine, n-C18:1) (periplasm) (EC 3.1.1.5), no gene assigned.
- H2O + 1-Acyl-sn-glycero-3-phosphoglycerol dodecanoyl => H+ + ddca + Glycerophosphoglycerol in the cytosol. Lysophospholipase L1 (2-acylglycerophosphoglycerol, n-C12:0) (periplasm) (EC 3.1.1.5), no gene assigned.
- H2O + Glycerophosphoglycerol => Glycerol-3-phosphate + Glycerol in the cytosol. Glycerophosphodiester phosphodiesterase (Glycerophosphoglycerol) (EC 3.1.4.46), no gene assigned.
- H2O + 1-Acyl-sn-glycero-3-phosphoglycerol tetradecanoyl => H+ + Glycerophosphoglycerol + Myristic acid in the cytosol. Lysophospholipase L1 (2-acylglycerophosphoglycerol, n-C14:0) (periplasm) (EC 3.1.1.5), no gene assigned.
- H2O + 1-Acyl-sn-glycero-3-phosphoglycerol tetradec-7-enoyl => H+ + Glycerophosphoglycerol + tetradecenoate in the cytosol. Lysophospholipase L1 (2-acylglycerophosphoglycerol, n-C14:1) (periplasm) (EC 3.1.1.5), no gene assigned.
- H2O + 1-Acyl-sn-glycero-3-phosphoglycerol hexadecanoyl => H+ + Palmitate + Glycerophosphoglycerol in the cytosol. Lysophospholipase L1 (2-acylglycerophosphoglycerol, n-C16:0) (periplasm) (EC 3.1.1.5), no gene assigned.
- H2O + 1-Acyl-sn-glycero-3-phosphoglycerol hexadec-9-enoyl => H+ + Glycerophosphoglycerol + hexadecenoate in the cytosol. Lysophospholipase L1 (2-acylglycerophosphoglycerol, n-C16:1) (periplasm) (EC 3.1.1.5), no gene assigned.
- H2O + 1-Acyl-sn-glycero-3-phosphoglycerol octadecanoyl => H+ + ocdca + Glycerophosphoglycerol in the cytosol. Lysophospholipase L1 (2-acylglycerophosphoglycerol, n-C18:0) (periplasm) (EC 3.1.1.5), no gene assigned.
- H2O + 1-Acyl-sn-glycero-3-phosphoglycerol octadec-11-enoyl => H+ + Glycerophosphoglycerol + octadecenoate in the cytosol. Lysophospholipase L1 (2-acylglycerophosphoglycerol, n-C18:1) (periplasm) (EC 3.1.1.5), no gene assigned.
- H2O + 2-dodecanoyl-sn-glycerol 3-phosphate => H+ + Glycerol-3-phosphate + ddca in the cytosol. Lysophospholipase L2 (2-acylglycerophosphotidate, n-C12:0) (EC 3.1.1.5), no gene assigned.
- H2O + 2-tetradecanoyl-sn-glycerol 3-phosphate => H+ + Glycerol-3-phosphate + Myristic acid in the cytosol. Lysophospholipase L2 (2-acylglycerophosphotidate, n-C14:0) (EC 3.1.1.5), no gene assigned.
- H2O + 2-tetradec-7-enoyl-sn-glycerol 3-phosphate => H+ + Glycerol-3-phosphate + tetradecenoate in the cytosol. Lysophospholipase L2 (2-acylglycerophosphotidate, n-C14:1) (EC 3.1.1.5), no gene assigned.
- H2O + 2-hexadecanoyl-sn-glycerol 3-phosphate => H+ + Glycerol-3-phosphate + Palmitate in the cytosol. Lysophospholipase L2 (2-acylglycerophosphotidate, n-C16:0) (EC 3.1.1.5), no gene assigned.
- H2O + 2-hexadec-9-enoyl-sn-glycerol 3-phosphate => H+ + Glycerol-3-phosphate + hexadecenoate in the cytosol. Lysophospholipase L2 (2-acylglycerophosphotidate, n-C16:1) (EC 3.1.1.5), no gene assigned.
- H2O + 2-octadecanoyl-sn-glycerol 3-phosphate => H+ + Glycerol-3-phosphate + ocdca in the cytosol. Lysophospholipase L2 (2-acylglycerophosphotidate, n-C18:0) (EC 3.1.1.5), no gene assigned.
- H2O + 2-octadec-11-enoyl-sn-glycerol 3-phosphate => H+ + Glycerol-3-phosphate + octadecenoate in the cytosol. Lysophospholipase L2 (2-acylglycerophosphotidate, n-C18:1) (EC 3.1.1.5), no gene assigned.
- H2O + 2-Acyl-sn-glycero-3-phosphoethanolamine dodecanoyl => H+ + Glycerophosphoethanolamine + ddca in the cytosol. Lysophospholipase L2 (2-acylglycerophosphoethanolamine, n-C12:0) (EC 3.1.1.5), no gene assigned.
- H2O + 2-Acyl-sn-glycero-3-phosphoethanolamine tetradecanoyl => H+ + Glycerophosphoethanolamine + Myristic acid in the cytosol. Lysophospholipase L2 (2-acylglycerophosphoethanolamine, n-C14:0) (EC 3.1.1.5), no gene assigned.
- H2O + 2-Acyl-sn-glycero-3-phosphoethanolamine tetradec-7-enoyl => H+ + Glycerophosphoethanolamine + tetradecenoate in the cytosol. Lysophospholipase L2 (2-acylglycerophosphoethanolamine, n-C14:1) (EC 3.1.1.5), no gene assigned.
- H2O + 2-Acyl-sn-glycero-3-phosphoethanolamine (n-C16:0) => H+ + Palmitate + Glycerophosphoethanolamine in the cytosol. Lysophospholipase L2 (2-acylglycerophosphoethanolamine, n-C16:0) (EC 3.1.1.5), no gene assigned.
- H2O + 2-Acyl-sn-glycero-3-phosphoethanolamine hexadec-9-enoyl => H+ + Glycerophosphoethanolamine + hexadecenoate in the cytosol. Lysophospholipase L2 (2-acylglycerophosphoethanolamine, n-C16:1) (EC 3.1.1.5), no gene assigned.
- H2O + 2-Acyl-sn-glycero-3-phosphoethanolamine (n-C18:0) => H+ + Glycerophosphoethanolamine + ocdca in the cytosol. Lysophospholipase L2 (2-acylglycerophosphoethanolamine, n-C18:0) (EC 3.1.1.5), no gene assigned.
- H2O + 2-Acyl-sn-glycero-3-phosphoethanolamine octadec-11-enoyl => H+ + Glycerophosphoethanolamine + octadecenoate in the cytosol. Lysophospholipase L2 (2-acylglycerophosphoethanolamine, n-C18:1) (EC 3.1.1.5), no gene assigned.
- H2O + 2-Acyl-sn-glycero-3-phosphoglycerol dodecanoyl => H+ + ddca + Glycerophosphoglycerol in the cytosol. Lysophospholipase L2 (2-acylglycerophosphoglycerol, n-C12:0) (EC 3.1.1.5), no gene assigned.
- H2O + 2-Acyl-sn-glycero-3-phosphoglycerol tetradecanoyl => H+ + Glycerophosphoglycerol + Myristic acid in the cytosol. Lysophospholipase L2 (2-acylglycerophosphoglycerol, n-C14:0) (EC 3.1.1.5), no gene assigned.
- H2O + 2-Acyl-sn-glycero-3-phosphoglycerol tetradec-7-enoyl => H+ + Glycerophosphoglycerol + tetradecenoate in the cytosol. Lysophospholipase L2 (2-acylglycerophosphoglycerol, n-C14:1) (EC 3.1.1.5), no gene assigned.
- H2O + 2-Acyl-sn-glycero-3-phosphoglycerol hexadecanoyl => H+ + Palmitate + Glycerophosphoglycerol in the cytosol. Lysophospholipase L2 (2-acylglycerophosphoglycerol, n-C16:0) (EC 3.1.1.5), no gene assigned.
- H2O + 2-Acyl-sn-glycero-3-phosphoglycerol hexadec-9-enoyl => H+ + Glycerophosphoglycerol + hexadecenoate in the cytosol. Lysophospholipase L2 (2-acylglycerophosphoglycerol, n-C16:1) (EC 3.1.1.5), no gene assigned.
- H2O + 2-Acyl-sn-glycero-3-phosphoglycerol octadecanoyl => H+ + ocdca + Glycerophosphoglycerol in the cytosol. Lysophospholipase L2 (2-acylglycerophosphoglycerol, n-C18:0) (EC 3.1.1.5), no gene assigned.
- H2O + 2-Acyl-sn-glycero-3-phosphoglycerol octadec-11-enoyl => H+ + Glycerophosphoglycerol + octadecenoate in the cytosol. Lysophospholipase L2 (2-acylglycerophosphoglycerol, n-C18:1) (EC 3.1.1.5), no gene assigned.
- ATP + L-Lysine + H+ + tRNA(Lys) => PPi + AMP + L-Lysine-tRNA (Lys) in the cytosol. Lysyl-tRNA synthetase (EC 6.1.1.6), no gene assigned.
- H2O + two disacharide linked murein units, pentapeptide crosslinked tetrapeptide (A2pm->D-ala) (middle of chain) <=> Ala-Ala + two disacharide linked murein units, tripeptide crosslinked tetrapeptide (A2pm->D-ala) (middle of chain) in the cytosol. murein L,D-carboxypeptidase (murein5px4p) (periplasm) (EC 3.4.17.13), no gene assigned.
- H2O + two linked disacharide pentapeptide murein units (uncrosslinked, middle of chain) <=> Ala-Ala + two linked disacharide pentapeptide and tripeptide murein units (uncrosslinked, middle of chain) in the cytosol. murein L,D-carboxypeptidase (murein5p5p) (periplasm) (EC 3.4.17.13), no gene assigned.
- H2O + two disacharide linked murein units, pentapeptide corsslinked tripeptide (A2pm->A2pm) (middle of chain) <=> Ala-Ala + two disacharide linked murein units, tripeptide crosslinked tripeptide (A2pm->A2pm) (middle of chain) in the cytosol. murein L,D-carboxypeptidase (murein5px3p) (periplasm) (EC 3.4.17.13), no gene assigned.
- H2O + dIMP => Phosphate + H+ + Deoxyinosine in the cytosol. 5'-nucleotidase (dIMP) (EC 3.1.3.5), no gene assigned.
- H2O + GTP => H+ + Guanosine + Triphosphate in the cytosol. Nucleoside triphosphate tripolyhydrolase (EC 3.1.5.1), no gene assigned.
- H2O + Phosphatidylglycerophosphate didodecanoyl => Phosphate + H+ + Phosphatidylglycerol didodecanoyl in the cytosol. phosphatidylglycerol phosphate phosphatase (n-C14:0) (EC 3.1.3.27), no gene assigned.
- H2O + Phosphatidylglycerophosphate ditetradecanoyl => Phosphate + H+ + Phosphatidylglycerol ditetradecanoyl in the cytosol. phosphatidylglycerol phosphate phosphatase (n-C14:0) (EC 3.1.3.27), no gene assigned.
- H2O + Phosphatidylglycerophosphate ditetradec-7-enoyl => Phosphate + H+ + Phosphatidylglycerol ditetradec-7-enoyl in the cytosol. phosphatidylglycerol phosphate phosphatase (n-C14:1) (EC 3.1.3.27), no gene assigned.
- H2O + Phosphatidylglycerophosphate dihexadecanoyl => Phosphate + H+ + Phosphatidylglycerol dihexadecanoyl in the cytosol. phosphatidylglycerol phosphate phosphatase (n-C16:0) (EC 3.1.3.27), no gene assigned.
- H2O + Phosphatidylglycerophosphate dihexadec-9-enoyl => Phosphate + H+ + Phosphatidylglycerol dihexadec-9-enoyl in the cytosol. phosphatidylglycerol phosphate phosphatase (n-C16:1) (EC 3.1.3.27), no gene assigned.
- H2O + Phosphatidylglycerophosphate dioctadecanoyl => Phosphate + H+ + Phosphatidylglycerol dioctadecanoyl in the cytosol. phosphatidylglycerol phosphate phosphatase (n-C18:0) (EC 3.1.3.27), no gene assigned.
- H2O + Phosphatidylglycerophosphate dioctadec-11-enoyl => Phosphate + H+ + Phosphatidylglycerol dioctadec-11-enoyl in the cytosol. phosphatidylglycerol phosphate phosphatase (n-C18:1) (EC 3.1.3.27), no gene assigned.
- ATP + Phosphate + H+ <=> ADP + PPi in the cytosol. polyphosphate kinase (EC 2.7.4.1), no gene assigned.
- H2O + UDP-N-acetylglucosamine => UMP + N-Acetyl-D-glucosamine1-phosphate in the cytosol. UDP-N-acetyl-D-glucosamine pyrophosphohydrolase (periplasm) (EC 3.6.1.45), no gene assigned.
- H2O + N-Acetyl-D-glucosamine1-phosphate => Phosphate + H+ + N-Acetyl-D-glucosamine in the cytosol. N-acetyl-D-glucosamine 1-phosphatase (periplasm) (EC 3.1.3.10), no gene assigned.
- H2O + UDP-galactose => UMP + D-Galactose 1-phosphate in the cytosol. UDPgalactose pyrophosphohydrolase (EC 3.6.1.45), no gene assigned.
- H2O + D-Galactose 1-phosphate => Phosphate + H+ + Galactose in the cytosol. D-galactose 1-phosphatase (EC 3.1.3.10), no gene assigned.
- H2O + UDPglucuronate => UMP + D-Glucuronate 1-phosphate in the cytosol. UDP-D-glucuronate pyrophosphohydrolase (periplasm) (EC 3.6.1.45), no gene assigned.
- Amylose <=> Glycogen in the cytosol. 1,4-alpha-glucan branching enzyme (EC 2.4.1.18), no gene assigned.
- Phosphate + H+ + Glycogen <=> Glucose-1-phosphate + glycogen(n-1) in the cytosol. cpd00155 phosphorylase (EC 2.4.1.1), no gene assigned.
- Phosphate + H+ + branching glycogen <=> Glucose-1-phosphate + glycogen(n-1)branch in the cytosol. glycogen phosphorylase (EC 2.4.1.1), no gene assigned.
- ADPglucose + glycogen(n-1) <=> ADP + Glycogen in the cytosol. glycogen synthase (ADPGlc) (EC 2.4.1.21), no gene assigned.
- Glycogen <=> branching glycogen in the cytosol. 1,4-alpha-glucan branching enzyme (glycogen -> bglycogen) (EC 2.4.1.18), no gene assigned.
- NADH + L-Glutamyl 5-phosphate <=> NAD + Phosphate + L-Glutamate5-semialdehyde in the cytosol. glutamate-5-semialdehyde dehydrogenase (EC 1.2.1.41), no gene assigned.
- H2O + trans-Hexacos-2-enoyl-CoA <=> (S)-3-Hydroxyhexacosyl-CoA in the cytosol. 3-hydroxyacyl-CoA dehydratase (3-hydroxyhexacosyl-CoA), peroxisomal (EC 4.2.1.17), no gene assigned.
- AIR => Phosphate + Glycolaldehyde + Toxopyrimidine in the cytosol. 4-amino-5-hydroxymethyl-2-methylpyrimidine synthetase, no gene assigned.
- 2,3-Dihydroxy-3-methylvalerate => H2O + (R)-2-Oxo-3-methylpentanoate in the cytosol. dihydroxy-acid dehydratase (2,3-dihydroxy-3-methylpentanoate) (EC 4.2.1.9), no gene assigned.
- Starch <=> Dextrin in the cytosol. alpha-amylase (EC 3.2.1.1), no gene assigned.
- 2 H2O + Arabinan <=> 3 L-Arabinose in the cytosol. alpha-N-arabinofuranosidase (EC 3.2.1.55), no gene assigned.
- H2O + 1,4-beta-D-Xylan <=> Xylose in the cytosol. xylan 1,4-beta-xylosidase (EC 3.2.1.37), no gene assigned.
- H2O + CMP + H+ => NH3 + UMP in the cytosol. dCMP deaminase (CMP) (EC 3.5.4.12), no gene assigned.
- NAD + GTP => NADP + GDP in the cytosol. NAD kinase (GTP) (EC 2.7.1.23), no gene assigned.
- NAD + dGTP => NADP + dGDP in the cytosol. NAD kinase (dGTP) (EC 2.7.1.23), no gene assigned.
- NAD + TTP => NADP + dTDP in the cytosol. NAD kinase (dTTP) (EC 2.7.1.23), no gene assigned.
- H2O + ATP + Cbl <=> Phosphate + PPi + Calomide in the cytosol. cob(I)alamin adenosyltransferase (EC 2.5.1.17), no gene assigned.
- H2O + Phosphatidylglycerophosphate => Phosphate + H+ + Phospatidylglycerol (Ecoli) in the cytosol. Phosphatidylglycerol phosphate phosphatase (Ecoli) (EC 3.1.3.27), no gene assigned.
- 45 CDPglycerol + N-Acetyl-beta-D-mannosaminyl-1,4-N-acetyl-D- glucosaminyldiphosphoundecaprenol => 45 CMP + Prenol-45n teichoic acid in the cytosol. CDP-glycerol:poly(glycerophosphate) glycerophosphotransferase (EC 2.7.8.12), no gene assigned.
- Prenol-45n teichoic acid + Peptidoglycan polymer (n-1 subunits) => Undecaprenylphosphate + glycerol teichoic acid (n=45), linked, unsubstituted in the cytosol. Teichoic acid (unsubstituted) export (EC 3.6.3.40), no gene assigned.
- Prenol-45n teichoic acid-alanine substituted + Peptidoglycan polymer (n-1 subunits) => Undecaprenylphosphate + glycerol teichoic acid (n=45), linked, D-ala substituted in the cytosol. Teichoic acid (D-alanine substituted) export (EC 3.6.3.40), no gene assigned.
- CO2 + Diisoheptadecanoylphosphatidylethanolamine => 2 H+ + Diisoheptadecanoylphosphatidylserine in the cytosol. isoheptadecanoyl-phosphatidylserine decarboxylase (EC 4.1.1.65), no gene assigned.
- CO2 + Dianteisoheptadecanoylphosphatidylethanolamine => 2 H+ + Dianteisoheptadecanoylphosphatidylserine in the cytosol. anteisoheptadecanoyl-phosphatidylserine decarboxylase (EC 4.1.1.65), no gene assigned.
- CO2 + Diisotetradecanoylphosphatidylethanolamine => 2 H+ + Diisotetradecanoylphosphatidylserine in the cytosol. isotetradecanoyl-phosphatidylserine decarboxylase (EC 4.1.1.65), no gene assigned.
- CO2 + Diisopentadecanoylphosphatidylethanolamine => 2 H+ + Diisopentadecanoylphosphatidylserine in the cytosol. isopentadecanoyl-phosphatidylserine decarboxylase (EC 4.1.1.65), no gene assigned.
- CO2 + Dianteisopentadecanoylphosphatidylethanolamine => 2 H+ + Dianteisopentadecanoylphosphatidylserine in the cytosol. anteisopentadecanoyl-phosphatidylserine decarboxylase (EC 4.1.1.65), no gene assigned.
- CO2 + Diisohexadecanoylphosphatidylethanolamine => 2 H+ + Diisohexadecanoylphosphatidylserine in the cytosol. isohexadecanoyl-phosphatidylserine decarboxylase (EC 4.1.1.65), no gene assigned.
- ATP + 1,2-Diisoheptadecanoyl-sn-glycerol => ADP + 1,2-diisoheptadecanoyl-sn-glycerol 3-phosphate in the cytosol. isoheptadecanoyl-Diacylglycerol kinase (EC 2.7.1.107), no gene assigned.
- ATP + 1,2-Dianteisoheptadecanoyl-sn-glycerol => ADP + 1,2-dianteisoheptadecanoyl-sn-glycerol 3-phosphate in the cytosol. anteisoheptadecanoyl-Diacylglycerol kinase (EC 2.7.1.107), no gene assigned.
- ATP + 1,2-Diisotetradecanoyl-sn-glycerol => ADP + 1,2-diisotetradecanoyl-sn-glycerol 3-phosphate in the cytosol. isotetradecanoyl-Diacylglycerol kinase (EC 2.7.1.107), no gene assigned.
- ATP + 1,2-Diisopentadecanoyl-sn-glycerol => ADP + 1,2-diisopentadecanoyl-sn-glycerol 3-phosphate in the cytosol. isopentadecanoyl-Diacylglycerol kinase (EC 2.7.1.107), no gene assigned.
- ATP + 1,2-Dianteisopentadecanoyl-sn-glycerol => ADP + 1,2-dianteisopentadecanoyl-sn-glycerol 3-phosphate in the cytosol. anteisopentadecanoyl-Diacylglycerol kinase (EC 2.7.1.107), no gene assigned.
- ATP + 1,2-Diisohexadecanoyl-sn-glycerol => ADP + 1,2-diisohexadecanoyl-sn-glycerol 3-phosphate in the cytosol. isohexadecanoyl-Diacylglycerol kinase (EC 2.7.1.107), no gene assigned.
- H2O + Diisoheptadecanoylphosphatidylglycerophosphate => Phosphate + H+ + Diisoheptadecanoylphosphatidylglycerol in the cytosol. isoheptadecanoyl-Phosphatidylglycerophosphate phosphohydrolase (EC 3.1.3.27), no gene assigned.
- H2O + Dianteisoheptadecanoylphosphatidylglycerophosphate => Phosphate + H+ + Dianteisoheptadecanoylphosphatidylglycerol in the cytosol. anteisoheptadecanoyl-Phosphatidylglycerophosphate phosphohydrolase (EC 3.1.3.27), no gene assigned.
- H2O + Diisotetradecanoylphosphatidylglycerophosphate => Phosphate + H+ + Diisotetradecanoylphosphatidylglycerol in the cytosol. isotetradecanoyl-Phosphatidylglycerophosphate phosphohydrolase (EC 3.1.3.27), no gene assigned.
- H2O + Diisopentadecanoylphosphatidylglycerophosphate => Phosphate + H+ + Diisopentadecanoylphosphatidylglycerol in the cytosol. isopentadecanoyl-Phosphatidylglycerophosphate phosphohydrolase (EC 3.1.3.27), no gene assigned.
- H2O + Dianteisopentadecanoylphosphatidylglycerophosphate => Phosphate + H+ + Dianteisopentadecanoylphosphatidylglycerol in the cytosol. anteisopentadecanoyl-Phosphatidylglycerophosphate phosphohydrolase (EC 3.1.3.27), no gene assigned.
- H2O + Diisohexadecanoylphosphatidylglycerophosphate => Phosphate + H+ + Diisohexadecanoylphosphatidylglycerol in the cytosol. isohexadecanoyl-Phosphatidylglycerophosphate phosphohydrolase (EC 3.1.3.27), no gene assigned.
- 24 CDPglycerol + Diglucosyl-1,2 dipalmitoylglycerol => 24 CMP + Palmitoyllipoteichoic acid (n=24), linked, unsubstituted in the cytosol. palmitoyl-lipoteichoic acid synthesis (n=24), linked, unsubstituted (EC 2.7.8.12), no gene assigned.
- 24 CDPglycerol + Diglucosyl-1,2 dimyristoylglycerol => 24 CMP + Myristoyllipoteichoic acid (n=24), linked, unsubstituted in the cytosol. myristoyl-lipoteichoic acid synthesis (n=24), linked, unsubstituted (EC 2.7.8.12), no gene assigned.
- 24 CDPglycerol + Diglucosyl-1,2 distearoylglycerol => 24 CMP + Stearoyllipoteichoic acid (n=24), linked, unsubstituted in the cytosol. stearoyl-lipoteichoic acid synthesis (n=24), linked, unsubstituted (EC 2.7.8.12), no gene assigned.
- 24 CDPglycerol + Diglucosyl-1,2 diisoheptadecanoylglycerol => 24 CMP + Isoheptadecanoyllipoteichoic acid (n=24), linked, unsubstituted in the cytosol. isoheptadecanoyl-lipoteichoic acid synthesis (n=24), linked, unsubstituted (EC 2.7.8.12), no gene assigned.
- 24 CDPglycerol + Diglucosyl-1,2 dianteisoheptadecanoylglycerol => 24 CMP + Anteisoheptadecanoyllipoteichoic acid (n=24), linked, unsubstituted in the cytosol. anteisoheptadecanoyl-lipoteichoic acid synthesis (n=24), linked, unsubstituted (EC 2.7.8.12), no gene assigned.
- 24 CDPglycerol + Diglucosyl-1,2 diisotetradecanoylglycerol => 24 CMP + Isotetradecanoyllipoteichoic acid (n=24), linked, unsubstituted in the cytosol. isotetradecanoyl-lipoteichoic acid synthesis (n=24), linked, unsubstituted (EC 2.7.8.12), no gene assigned.
- 24 CDPglycerol + Diglucosyl-1,2 diisopentadecanoylglycerol => 24 CMP + Isopentadecanoyllipoteichoic acid (n=24), linked, unsubstituted in the cytosol. isopentadecanoyl-lipoteichoic acid synthesis (n=24), linked, unsubstituted (EC 2.7.8.12), no gene assigned.
- 24 CDPglycerol + Diglucosyl-1,2 dianteisopentadecanoylglycerol => 24 CMP + Anteisopentadecanoyllipoteichoic acid (n=24), linked, unsubstituted in the cytosol. anteisopentadecanoyl-lipoteichoic acid synthesis (n=24), linked, unsubstituted (EC 2.7.8.12), no gene assigned.
- 24 CDPglycerol + Diglucosyl-1,2 diisohexadecanoylglycerol => 24 CMP + Isohexadecanoyllipoteichoic acid (n=24), linked, unsubstituted in the cytosol. isohexadecanoyl-lipoteichoic acid synthesis (n=24), linked, unsubstituted (EC 2.7.8.12), no gene assigned.
- S-Adenosyl-L-methionine + tRNA uridine => S-Adenosyl-homocysteine + H+ + tRNA containing thymine in the cytosol. S-Adenosyl-L-methionine:tRNA (uracil-5-)-methyltransferase (EC 2.1.1.35), no gene assigned.
- S-Adenosyl-L-methionine + tRNA guanine => S-Adenosyl-homocysteine + H+ + tRNA containing N1-methylguanine in the cytosol. S-Adenosyl-L-methionine:tRNA (guanine-N1-)-methyltransferase (EC 2.1.1.31), no gene assigned.
- S-Adenosyl-L-methionine + tRNA guanine => S-Adenosyl-homocysteine + tRNA containing N7-methylguanine in the cytosol. S-Adenosyl-L-methionine:tRNA (guanine-N7-)-methyltransferase (EC 2.1.1.33), no gene assigned.
- H2O + Penicillin G => H+ + Benzylpenicilloic acid in the cytosol. rxn11599 (EC 3.5.2.6), no gene assigned.
- S-Adenosyl-L-methionine + tRNA UpsiC => S-Adenosyl-homocysteine + H+ + tRNA TpsiC in the cytosol. S-Adenosyl-L-methionine:tRNA (uracil-5-)-methyltransferase (EC 2.1.1.35), no gene assigned.
- Fe2+ + Protoporphyrin <=> Heme + 2 H+ in the cytosol. ferrochelatase, no gene assigned.
- PPi + AICAR <=> PRPP + C04051 in the cytosol. adenine phosphoribosyltransferase (EC 2.4.2.7), no gene assigned.
- H2O + Crotonyl-CoA <=> 3-Hydroxybutyryl-CoA in the cytosol. 3-Hydroxybutyryl-CoA-hydratase, no gene assigned.
- NAD + 3-Hydroxybutyryl-CoA <=> NADH + H+ + Acetoacetyl-CoA in the cytosol. 3-Hydroxybutyryl-CoA-reductase, no gene assigned.
- L-Lactate + Menaquinone 7 => Pyruvate + mql7 in the cytosol. L-Lactate dehydrogenase (menaquinone-7) (EC 1.1.2.3), no gene assigned.
- L-Lactate + methylmenaquinone 7 => Pyruvate + methymenaquinol 7 in the cytosol. L-Lactate dehydrogenase (methylmenaquinone-7) (EC 1.1.2.3), no gene assigned.
- L-Proline + Ubiquinone-8 => H+ + 1-Pyrroline-5-carboxylate + Ubiquinol-8 in the cytosol. proline oxidase (EC 1.5.1.2), no gene assigned.
- 4-Aminobutanal + 1,3-Propanediamine + FADH2 => H2O + FAD + Spermidine in the cytosol. Spermidine dehydrogenase, no gene assigned.
- 2 Undecaprenyl-diphospho-N-acetylmuramoyl--N-acetylglucosamine-L-ala-D-glu-meso-2-6-diaminopimeloyl-D-ala-D-ala => 2 H+ + 2 Bactoprenyl diphosphate + two linked disacharide pentapeptide murein units (uncrosslinked, middle of chain) in the cytosol. Peptidoglycan subunit synthesis, no gene assigned.
- ATP + tRNA uridine + C15812 <=> PPi + AMP + C15811 + tRNA containing s2U in the cytosol. [enzyme]-S-sulfanylcysteine:tRNA-uridine sulfurtransferase(ATP-hydrolysing) (EC 2.8.1.4), no gene assigned.
- ATP + L-Glutamate + 10-Formyltetrahydrofolate => ADP + Phosphate + H+ + 10-Formyl-THF-L-glutamate in the cytosol. 10-Formyltetrahydrofolate:L-glutamate ligase (ADP-forming) (EC 6.3.2.12, 6.3.2.17), no gene assigned.
- ATP + L-Glutamate + 10-Formyl-THF-L-glutamate => ADP + Phosphate + H+ + 10-Formyl-THF-polyglutamate in the cytosol. 10-Formyltetrahydrofolyl L-glutamate:L-glutamate gamma-ligase (EC 6.3.2.17), no gene assigned.
- 2-Oxoglutarate + 4-Hydroxy-L-glutamate <=> L-Glutamate + 4-Hydroxy-2-oxoglutarate in the cytosol. 4-Hydroxy-L-glutamate:2-oxoglutarate aminotransferase (EC 2.6.1.23, 2.6.1.1), no gene assigned.
- 2 L-Glutamate + Oxidizedferredoxin <=> 2-Oxoglutarate + L-Glutamine + 2 H+ + Reducedferredoxin in the cytosol. L-Glutamate:ferredoxin oxidoreductase (transaminating) (EC 1.4.7.1), no gene assigned.
- NADPH + CO2 + 2-Oxoglutarate => NADP + 2 H+ + Oxalosuccinate in the cytosol. Oxalosuccinate:NADP+ oxidoreductase (decarboxylating) (EC 1.1.1.42), no gene assigned.
- CO2 + H+ + Succinyl-CoA + Reducedferredoxin <=> CoA + 2-Oxoglutarate + Oxidizedferredoxin in the cytosol. 2-oxoglutarate synthase (rev) (EC 1.2.7.3), no gene assigned.
- NADH + 2-Oxoglutarate + H+ => NAD + 2-Hydroxyglutarate in the cytosol. rxn11732 (EC 1.1.1.95), no gene assigned.
- 2 Oxidizedferredoxin + H2 => 2 H+ + 2 Reducedferredoxin in the cytosol. Reduced ferredoxin:H+ oxidoreductase (EC 1.12.7.2), no gene assigned.
- CO2 + H+ + S-2-(Indol-3-yl)acetyl-CoA + Reducedferredoxin => CoA + Indolepyruvate + Oxidizedferredoxin in the cytosol. 3-(indol-3-yl)pyruvate:ferredoxin oxidoreductase (EC 1.2.7.8), no gene assigned.
- AMP + Cytochrome c3+ + Selenite => 2 H+ + Cytochrome c2+ + Adenylylselenate in the cytosol. AMP,sulfite:(acceptor) oxidoreductase (EC 1.8.99.2), no gene assigned.
- 2 Cytochrome c2+ + Adenylylselenate => AMP + 2 Cytochrome c3+ + Selenite in the cytosol. AMP,sulfite:(acceptor) oxidoreductase (EC 1.8.99.2), no gene assigned.
- ATP + Protein tyrosine => ADP + Protein tyrosine phosphate in the cytosol. ATP:[protein]-L-tyrosine O-phosphotransferase (receptor-type) (EC 2.7.10.1, 2.7.10.2, 2.7.12.1, 2.7.12.2), no gene assigned.
- H2O + Protein tyrosine phosphate => Phosphate + H+ + Protein tyrosine in the cytosol. Protein-tyrosine-phosphate phosphohydrolase (EC 3.1.3.48), no gene assigned.